Organism: Marchantia polymorpha
Source: MapMan bin assignment (PLAZA 5.0)

Lipoate synthase (1):
Mapoly0013s0196

Lipoyltransferase (2):
Mapoly0010s0076, Mapoly0078s0004

MapMan bin: Coenzyme metabolism > lipoic acid biosynthesis
Identifier: 7.15
Parent bin: Coenzyme metabolism
Child terms with annotated genes: Coenzyme metabolism > lipoic acid biosynthesis > lipoate synthase (1); Coenzyme metabolism > lipoic acid biosynthesis > lipoyltransferase (2)
